# Protein biosynthesis > ribosome biogenesis > large ribosomal subunit (LSU) > LSU processome > pre-60S ribosomal subunit nuclear export > export factor (NMD3)

Organism: Amborella trichopoda
Source: MapMan bin assignment (PLAZA 5.0)

Genes assigned to this bin (1):
- ATR0605G154

Identifier: 17.1.2.2.2.5
Parent bin: Protein biosynthesis > ribosome biogenesis > large ribosomal subunit (LSU) > LSU processome > pre-60S ribosomal subunit nuclear export
